Organism: Ananas comosus
Source: MapMan bin assignment (PLAZA 5.0)

Genes assigned to this bin (1):
- LOC109728727 (O-methyltransferase MdmC-like)

MapMan bin: Protein modification > methylation > glutamate O-carboxy-methyltransferase
Identifier: 18.10.1
Parent bin: Protein modification > methylation
